Organism: Georgenia soli. Proteins placed by automatic annotation (unreviewed entries).

Member: pyridoxal 5'-phosphate synthase (glutamine hydrolyzing) (EC 4.3.3.6). Genes: pdxS (ATJ97_0413, A0A2A9EI59)
  aldehydo-D-ribose 5-phosphate + D-glyceraldehyde 3-phosphate + L-glutamine = pyridoxal 5'-phosphate + L-glutamate + phosphate + 3 H2O + H(+) [RHEA:31507]
Member: pyridoxal 5'-phosphate synthase (glutamine hydrolyzing) (EC 4.3.3.6); glutaminase (EC 3.5.1.2). Genes: pdxT (ATJ97_0415, A0A2A9EFV9)
  aldehydo-D-ribose 5-phosphate + D-glyceraldehyde 3-phosphate + L-glutamine = pyridoxal 5'-phosphate + L-glutamate + phosphate + 3 H2O + H(+) [RHEA:31507]
  L-glutamine + H2O = L-glutamate + NH4(+) [RHEA:15889]

Pathway: pyridoxal 5'-phosphate biosynthesis (cofactor biosynthesis) in Georgenia soli.
